Organism: Oryza brachyantha
Source: MapMan bin assignment (PLAZA 5.0)

Component (1):
OB08G27630

Component (1):
LOC102706106

MapMan bin: Carbohydrate metabolism > starch metabolism > biosynthesis > ISA1-ISA2 isoamylase-type starch debranching complex
Identifier: 3.2.2.6
Parent bin: Carbohydrate metabolism > starch metabolism > biosynthesis
Child terms with annotated genes: Carbohydrate metabolism > starch metabolism > biosynthesis > ISA1-ISA2 isoamylase-type starch debranching complex > component ISA1 (1); Carbohydrate metabolism > starch metabolism > biosynthesis > ISA1-ISA2 isoamylase-type starch debranching complex > component ISA2 (1)
